Vesicle trafficking > endocytic trafficking > Retromer-mediated protein recycling > Retromer complex > component VPS26c
Lotus japonicus, MapMan bin assignment (PLAZA 5.0)

Identifier: 22.4.2.1.4
Parent bin: Vesicle trafficking > endocytic trafficking > Retromer-mediated protein recycling > Retromer complex

Genes assigned to this bin (1):
- Lj2g0027212
